# Glycerolipid metabolism - Sylvia atricapilla (blackcap)
KEGG pathway sati00561
Organism: Sylvia atricapilla (blackcap) (Eukaryotes > Animals > Birds > Passeriformes)
Derived from the reference map by orthology, which does not show that the pathway is active here.
Only part of this genome's gene assignments is listed here.
Class: Metabolism > Lipid metabolism

[Acylglycerol degradation (module M00098, complete in this genome)]
Step 1: Triacylglycerol => 1,2-Diacyl-sn-glycerol. Triacylglycerol + H2O <=> 1,2-Diacyl-sn-glycerol + Fatty acid (R02250, EC 3.1.1.3). Catalysed by pancreatic triacylglycerol lipase: 136364005; pancreatic lipase-related protein 3: 136364007; patatin-like phospholipase domain-containing protein 2: 136361577, PNPLA2 (136362451); hepatic triacylglycerol lipase: LIPC (136367117); endothelial lipase: LIPG (136373524).
Step 2: 1,2-Diacyl-sn-glycerol => 1-Acylglycerol. 1,2-Diacyl-sn-glycerol + H2O <=> 1-Acylglycerol + Fatty acid (R02687, EC 3.1.1.3). Catalysed by pancreatic triacylglycerol lipase: 136364005; pancreatic lipase-related protein 3: 136364007; patatin-like phospholipase domain-containing protein 2: 136361577, PNPLA2; hepatic triacylglycerol lipase: LIPC; endothelial lipase: LIPG.
Step 3: 1-Acylglycerol => Glycerol. 1-Acylglycerol + H2O <=> Glycerol + Fatty acid (R01351, EC 3.1.1.23). Catalysed by acylglycerol lipase: MGLL (136365945).

[Triacylglycerol biosynthesis (module M00089, partly present)]
Step 1: sn-Glycerol 3-phosphate => 1-Acyl-sn-glycerol 3-phosphate. sn-Glycerol 3-phosphate + Acyl-CoA <=> 1-Acyl-sn-glycerol 3-phosphate + CoA (R00851, EC 2.3.1.15). Catalysed by glycerol-3-phosphate O-acyltransferase 1/2: GPAM (136364032), 136372620.
Step 2: 1-Acyl-sn-glycerol 3-phosphate => Phosphatidate. Phosphatidate + CoA <=> 1-Acyl-sn-glycerol 3-phosphate + Acyl-CoA (R02241, EC 2.3.1.51). Catalysed by lysophosphatidate acyltransferase: AGPAT2 (136369817), 136370284, AGPAT1 (136372352); lysocardiolipin and lysophospholipid acyltransferase: LCLAT1 (136359576); lysophospholipid acyltransferase 1/2: MBOAT2 (136358801), MBOAT1 (136364230); lysophosphatidic acid acyltransferase / lysophosphatidylinositol acyltransferase: AGPAT3 (136358178), AGPAT4 (136359324); lysophosphatidiate acyltransferase: AGPAT5 (136358838).
Step 3: Phosphatidate => 1,2-Diacyl-sn-glycerol. Phosphatidate + H2O <=> 1,2-Diacyl-sn-glycerol + Orthophosphate (R02239, EC 3.1.3.4). Catalysed by phospholipid phosphatase: PLPP3 (136365109), PLPP2 (136371877), PLPP1 (136373961); phosphatidate phosphatase LPIN: LPIN1 (136358774), LPIN2 (136367690), LPIN3 (136368679); diacylglycerol diphosphate phosphatase / phosphatidate phosphatase: PLPP4 (136363979), PLPP5 (136372599).
Step 4: 1,2-Diacyl-sn-glycerol => Triacylglycerol. Reaction R02251.

[Further reactions]
Glycerol => sn-Glycerol 3-phosphate. ATP + Glycerol <=> ADP + sn-Glycerol 3-phosphate (R00847, EC 2.7.1.30). Catalysed by glycerol kinase: GK (136358132).
1-Acylglycerol => 1-Acyl-sn-glycerol 3-phosphate. ATP + 1-Acylglycerol <=> ADP + 1-Acyl-sn-glycerol 3-phosphate (R02757, EC 2.7.1.94). Catalysed by acylglycerol kinase: AGK (136361665).
1-Acylglycerol => 1,2-Diacyl-sn-glycerol. Acyl-CoA + 1-Acylglycerol <=> CoA + 1,2-Diacyl-sn-glycerol (R03755, EC 2.3.1.22). Catalysed by 2-acylglycerol O-acyltransferase 2: MOGAT2 (136373635); 2-acylglycerol O-acyltransferase 1: MOGAT1 (136365631).
1,2-Diacyl-sn-glycerol => Phosphatidate. ATP + 1,2-Diacyl-sn-glycerol <=> ADP + Phosphatidate (R02240, EC 2.7.1.107). Catalysed by diacylglycerol kinase (ATP): DGKH (136357780), DGKB (136360703), DGKI (136361667), DGKZ (136362532), 136365548, DGKD (136365613), DGKE (136369376), DGKK (136370418), DGKQ (136374102).
Digalactosyl-diacylglycerol => 1,2-Diacyl-3-beta-D-galactosyl-sn-glycerol. Digalactosyl-diacylglycerol + H2O <=> 1,2-Diacyl-3-beta-D-galactosyl-sn-glycerol + D-Galactose (R04470, EC 3.2.1.22). Catalysed by alpha-galactosidase: GLA (136370515).
Triacylglycerol => Fatty acid + 1,2-Diacyl-sn-glycerol. Glycerol + Fatty acid <=> Triacylglycerol (R01350, EC 3.1.1.34). Catalysed by lipoprotein lipase: LPL (136374065).
1-Acylglycerol => 1,2-Diacyl-sn-glycerol. 2,3-Dehydroacyl-CoA + 1-Acylglycerol <=> CoA + 1,2-Diacyl-sn-glycerol (R03756, EC 2.3.1.22). Catalysed by 2-acylglycerol O-acyltransferase 2: MOGAT2; 2-acylglycerol O-acyltransferase 1: MOGAT1.
Glycerone => Glycerone phosphate. ATP + Glycerone <=> ADP + Glycerone phosphate (R01011, EC 2.7.1.29). Catalysed by triose/dihydroxyacetone kinase / FAD-AMP lyase (cyclizing): TKFC (136362125).
Glycerol <=> D-Glyceraldehyde. Glycerol + NAD+ <=> D-Glyceraldehyde + NADH + H+ (R01036, EC 1.1.1.21). Catalysed by aldehyde reductase: 136361552.
D-Glyceraldehyde <=> D-Glycerate. D-Glyceraldehyde + NAD+ + H2O <=> D-Glycerate + NADH + H+ (R01752, EC 1.2.1.3). Catalysed by aldehyde dehydrogenase (NAD+): ALDH2 (136369021), 136370175; aldehyde dehydrogenase family 9 member A1: ALDH9A1 (136364746); aldehyde dehydrogenase family 7 member A1: ALDH7A1 (136374449).
D-Glycerate => 2-Phospho-D-glycerate. D-Glycerate + ATP <=> 2-Phospho-D-glycerate + ADP (R08572, EC 2.7.1.165). Catalysed by glycerate 2-kinase: GLYCTK (136366017).
Glycerol <=> D-Glyceraldehyde. Glycerol + NADP+ <=> D-Glyceraldehyde + NADPH + H+ (R01041, EC 1.1.1.2, 1.1.1.21). Catalysed by alcohol dehydrogenase (NADP+): AKR1A1 (136364854); aldehyde reductase: 136361552.

[Modules complete in this genome]
Acylglycerol degradation (M00098)
